# IFT70B
Organism: Homo sapiens

Predicted complexes listed under this subunit:
- ANKRD55, IFT70A, IFT70B, IFT52 [hu.MAP]